A KEGG organism pathway
Organism: Porphyromonas gingivalis TDC60 (Prokaryotes > Bacteria > Bacteroidota > Porphyromonas)
Derived from the reference map by orthology, which does not show that the pathway is active here.

Interactions and regulation (reference wiring, genes placed by orthology)
- Key: -> activation, -| inhibition, => induced expression, =| repressed expression, --- binding, -+- dissociation, ..> indirect effect, -/- lost interaction, ... state change.
- luxS is linked to R-THMF (relation type not given)

Genes
- luxS (PGTDC60_1614): S-ribosylhomocysteinase [K07173; EC 4.4.1.21]
- trpG (PGTDC60_1836): anthranilate synthase component II [K01658; EC 4.1.3.27]
- PGTDC60_0948: Extracellular ligand-binding receptor [K01999]
- PGTDC60_0950: probable ABC transporter membrane protein [K01997]
- PGTDC60_0951: probable ABC transporter membrane protein [K01998]
- PGTDC60_0946: probable branched chain amino acid ABCtransporter ATP-binding protein [K01995]
- PGTDC60_0947: hypothetical protein [K01996]
- hagA (PGTDC60_0058): hemagglutinin protein HagA [K20276]
- PGTDC60_0064: putative long-chain-fatty-acid-CoA ligase [K01897; EC 6.2.1.3]
- PGTDC60_1067: long-chain-fatty-acid-CoA ligase [K01897; EC 6.2.1.3]
- ribD (PGTDC60_0431): riboflavin biosynthesis protein RibD [K11752; EC 3.5.4.26, 1.1.1.193]
- PGTDC60_1645: putative inner membrane protein translocase component YidC [K03217]
- secDF (PGTDC60_1374): bifunctional preprotein translocase subunit SecD/SecF [K12257]
- PGTDC60_1503: putative preprotein translocase SecE subunit [K03073]
- secG (PGTDC60_0422): preprotein translocase subunit SecG [K03075]
- secY (PGTDC60_0188): preprotein translocase subunit SecY [K03076]
- yajC (PGTDC60_1601): preprotein translocase, YajC subunit [K03210]
- secA (PGTDC60_1633): preprotein translocase subunit SecA [K03070; EC 7.4.2.8]
- ftsY (PGTDC60_0428): signal recognition particle-docking protein FtsY [K03110]
- PGTDC60_1688: hypothetical protein [K03071]
- ffh (PGTDC60_1100): signal recognition particle protein [K03106; EC 3.6.5.4]

This pathway is Quorum sensing - Porphyromonas gingivalis TDC60.
KEGG pathway pgt02024
Class: Cellular Processes > Cellular community - prokaryotes
